# Cellular respiration > oxidative phosphorylation > cytochrome c > CCM cytochrome c maturation system (system I) > heme chaperone (CcmE)

Organism: Zea mays
Source: MapMan bin assignment (PLAZA 5.0)

Genes assigned to this bin (2):
- LOC100285875 (ATG1)
- LOC103639106 (transmembrane protein G1P-related 1)

Identifier: 2.4.4.2.2
Parent bin: Cellular respiration > oxidative phosphorylation > cytochrome c > CCM cytochrome c maturation system (system I)
